Organism: Avicennia marina
Source: MapMan bin assignment (PLAZA 5.0)

Genes assigned to this bin (1):
- MSTRG.7703

MapMan bin: Protein translocation > nucleus > nucleocytoplasmic transport > cargo receptor activities > import karyopherin (IMB5)
Identifier: 23.5.1.2.6
Parent bin: Protein translocation > nucleus > nucleocytoplasmic transport > cargo receptor activities
